Organism: Rickettsia peacockii str. Rustic. Proteins placed by automatic annotation (unreviewed entries).

Sub-pathway: UDP-alpha-D-glucuronate from UDP-alpha-D-glucose
Step 1 of 1: UDP-glucose 6-dehydrogenase (EC 1.1.1.22). Genes: RPR_04805 (C4K204)
  UDP-alpha-D-glucose + 2 NAD(+) + H2O = UDP-alpha-D-glucuronate + 2 NADH + 3 H(+) [RHEA:23596]

Pathway: UDP-alpha-D-glucuronate biosynthesis (nucleotide-sugar biosynthesis) in Rickettsia peacockii str. Rustic.
